Membrane primary amine oxidase (Aoc3, UniProt Q5R1T5)

Organism: Rattus norvegicus
EC: 1.4.3.21
Copies in the complex: 2

Reactions catalysed
1,3-Diaminopropane + Oxygen + Water => 3-Aminopropionaldehyde + Ammonia + Hydrogen peroxide

Function
Cell adhesion protein that participates in lymphocyte recirculation by mediating the binding of lymphocytes to peripheral lymph node vascular endothelial cells in an L-selectin-independent fashion. Has a monoamine oxidase activity. May play a role in adipogenesis (By similarity).